Organism: Bos indicus. Proteins placed by automatic annotation (unreviewed entries).

Sub-pathway: IMP from AMP
Step 1 of 1: AMP deaminase (EC 3.5.4.6). Genes: AMPD2 (A0A6P5B6H3), AMPD1 (A0A6P5BGX6)
  AMP + H2O + H(+) = IMP + NH4(+) [RHEA:14777]

Sub-pathway: IMP from hypoxanthine
Step 1 of 1: hypoxanthine phosphoribosyltransferase (EC 2.4.2.8). Genes: LOC109556410 (A0A6P5B3Z7)
  GMP + diphosphate = guanine + 5-phospho-alpha-D-ribose 1-diphosphate [RHEA:25424]
  IMP + diphosphate = hypoxanthine + 5-phospho-alpha-D-ribose 1-diphosphate [RHEA:17973]

Pathway: IMP biosynthesis via salvage pathway (purine metabolism) in Bos indicus.
